Organism: Acer truncatum
Source: MapMan bin assignment (PLAZA 5.0)

MRNA polyadenylation (33):
Atru.chr8.1632, Atru.chr1.628, Atru.chr8.1914, Atru.chr1.2074, Atru.chr1.430, Atru.chr7.815, Atru.chr3.1368, Atru.chr6.1177, Atru.chr11.917, Atru.chr10.2164, Atru.chr7.809, Atru.chr10.891, Atru.chr11.2190, Atru.chr1.3543, Atru.chr7.2051, Atru.chr10.1556, Atru.chr9.1284, Atru.chr9.1604, Atru.chr12.1360, Atru.chr1.468, Atru.chr8.2247, Atru.chr7.1646, Atru.chr7.134, Atru.chr9.855, Atru.chr9.503,
Atru.chr9.927, Atru.chr6.1972, Atru.chr8.1633, Atru.chr10.1555, Atru.chr13.928, Atru.chr2.3685, Atru.chr13.1954, Atru.chr4.3058

SnRNA maturation (8):
Atru.chr10.1555, Atru.chr10.1556, Atru.chr11.2434, Atru.chr11.2476, Atru.chr3.2803, Atru.chr8.2337, Atru.chr8.666, Atru.chr8.667

MapMan bin: RNA processing > RNA 3'-end processing
Identifier: 16.3
Parent bin: RNA processing
Child terms with annotated genes: RNA processing > RNA 3'-end processing > mRNA polyadenylation (33); RNA processing > RNA 3'-end processing > snRNA maturation (8)
